Benzoate degradation - Natronorubrum daqingense
KEGG pathway hda00362
Organism: Natronorubrum daqingense (Prokaryotes > Archaea > Methanobacteriota > Natronorubrum)
Derived from the reference map by orthology, which does not show that the pathway is active here.
Class: Metabolism > Xenobiotics biodegradation and metabolism

Reactions:
2-Hydroxycyclohexane-1-carbonyl-CoA => 2-Oxocyclohexane-1-carbonyl-CoA. 2-Hydroxycyclohexane-1-carbonyl-CoA + NAD+ <=> 2-Oxocyclohexane-1-carbonyl-CoA + NADH + H+ (R05582, EC 1.1.1.-). Catalysed by 2-hydroxycyclohexanecarboxyl-CoA dehydrogenase: BB347_11495.
Catechol => 2-Hydroxymuconate semialdehyde. Catechol + Oxygen <=> 2-Hydroxymuconate semialdehyde (R00816, EC 1.13.11.2). Catalysed by catechol 2,3-dioxygenase: BB347_12120.
3-Oxoadipyl-CoA => Succinyl-CoA + Acetyl-CoA. Succinyl-CoA + Acetyl-CoA <=> CoA + 3-Oxoadipyl-CoA (R00829, EC 2.3.1.16). Catalysed by acetyl-CoA acyltransferase: BB347_02010, BB347_07175, BB347_11330, BB347_11630, BB347_12295.
2-Carboxy-2,5-dihydro-5-oxofuran-2-acetate <=> 2-Oxo-2,3-dihydrofuran-5-acetate. 2-Carboxy-2,5-dihydro-5-oxofuran-2-acetate <=> 2-Oxo-2,3-dihydrofuran-5-acetate + CO2 (R03470, EC 4.1.1.44). Catalysed by 4-carboxymuconolactone decarboxylase: BB347_14780.
3-Oxopimeloyl-CoA => Glutaryl-CoA. 3-Oxopimeloyl-CoA + CoA <=> Glutaryl-CoA + Acetyl-CoA (R05586, EC 2.3.1.16). Catalysed by acetyl-CoA acyltransferase: BB347_02010, BB347_07175, BB347_11330, BB347_11630, BB347_12295.
Glutaryl-CoA => Crotonoyl-CoA. Glutaryl-CoA + Electron-transferring flavoprotein <=> Crotonoyl-CoA + Reduced electron-transferring flavoprotein + CO2 (R02488, EC 1.3.8.6). Catalysed by glutaryl-CoA dehydrogenase: BB347_11355, BB347_14400.
(S)-3-Hydroxybutanoyl-CoA => Acetoacetyl-CoA. (S)-3-Hydroxybutanoyl-CoA + NADP+ <=> Acetoacetyl-CoA + NADPH + H+ (R01976, EC 1.1.1.157). Catalysed by 3-hydroxybutyryl-CoA dehydrogenase: BB347_02725, BB347_11320.
Acetoacetyl-CoA => Acetyl-CoA. 2 Acetyl-CoA <=> CoA + Acetoacetyl-CoA (R00238, EC 2.3.1.16, 2.3.1.9). Catalysed by acetyl-CoA C-acetyltransferase: BB347_01335, BB347_04515, BB347_05310, BB347_11390, BB347_11570, BB347_14565; acetyl-CoA acyltransferase: BB347_02010, BB347_07175, BB347_11330, BB347_11630, BB347_12295.
3-Sulfocatechol => 2-Hydroxymuconate. 3-Sulfocatechol + Oxygen + H2O <=> 2-Hydroxymuconate + Sulfite (R07795, EC 1.13.11.2). Catalysed by catechol 2,3-dioxygenase: BB347_12120.
